# Cell division > cell cycle organisation > chromosome segregation > centromere assembly and maintenance > histone H3 variant (CENH3)

Organism: Lotus japonicus
Source: MapMan bin assignment (MapMan store resource 543)

Genes assigned to this bin (1):
- lotjagi6g1v0198700

Identifier: 13.2.3.2.3
Parent bin: Cell division > cell cycle organisation > chromosome segregation > centromere assembly and maintenance
